Organism: Cardamine hirsuta
Source: MapMan bin assignment (PLAZA 5.0)

Genes assigned to this bin (4):
CARHR033720, CARHR241480, CARHR290920, CARHR104720

MapMan bin: External stimuli response > pathogen > pattern-triggered immunity (PTI) network > bacterial elicitor response > FLS2-BAK1 flagellin receptor complex > co-receptor kinase component (BAK1)
Identifier: 26.9.1.1.1.2
Parent bin: External stimuli response > pathogen > pattern-triggered immunity (PTI) network > bacterial elicitor response > FLS2-BAK1 flagellin receptor complex
